Acinetobacter pittii HUM1
=========================

Carbohydrate-active enzymes of this genome, by CAZy family (locus or protein name [GenBank protein]).
Taxonomy ID: 48296
Lineage: cellular organisms; Bacteria; Pseudomonadati; Pseudomonadota; Gammaproteobacteria; Moraxellales; Moraxellaceae; Acinetobacter; Acinetobacter calcoaceticus/baumannii complex
Glycoside Hydrolases (GH) in 19 proteins; GlycosylTransferases (GT) in 22 proteins; Polysaccharide Lyases (PL) in 1 proteins; Carbohydrate Esterases (CE) in 3 proteins; Carbohydrate-Binding Modules (CBM) in 4 proteins

GH3
  SOI73_13020 (NagZ) [WPP72446.1]
GH23
  SOI73_00325 [WPP73595.1]
  SOI73_14560 [WPP72735.1]
  SOI73_01020 (YfhD) [WPP73718.1]
  SOI73_01005 [WPP73715.1]
  SOI73_18125 (SlT) [WPP73379.1]
GH23+CBM50+CBM50+CBM50+CBM50+CBM50+CBM50+CBM50+CBM50
  SOI73_10050 (MltD) [WPP71904.1]
GH24
  SOI73_04220 [WPP74325.1]
GH25
  SOI73_14505 (YegX) [WPP72724.1]
GH103
  SOI73_02675 (MltB) [WPP74025.1]
  SOI73_15685 (MltB) [WPP72934.1]
GH108
  SOI73_08865 [WPP75189.1]
  SOI73_09275 [WPP75267.1]
  SOI73_02180 [WPP73931.1]
  SOI73_02975 [WPP74084.1]
GHnc
  SOI73_09320 [WPP75276.1]
  SOI73_01480 (MltG) [WPP73802.1]
  SOI73_02670 [WPP74024.1]
GT2
  SOI73_15285 [WPP72861.1]
  SOI73_10635 (PgaC) [WPP72016.1]
  SOI73_01695 (IcaA) [WPP73841.1]
  SOI73_03760 (PgaC) [WPP74233.1]
  SOI73_15235 [WPP72851.1]
  SOI73_18555 [WPP73450.1]
  SOI73_15240 [WPP72852.1]
GT4
  SOI73_13010 [WPP75395.1]
  SOI73_18545 [WPP73448.1]
  SOI73_13335 (LpsB) [WPP72506.1]
GT19
  SOI73_06430 (LpxB) [WPP74734.1]
GT20
  SOI73_11390 (OtsA) [WPP72154.1]
GT28
  SOI73_16415 (MurG) [WPP73065.1]
GT30
  SOI73_16530 (KdtA) [WPP73087.1]
GT51
  SOI73_03155 (MrcB) [WPP74118.1]
  SOI73_10390 (MtgA) [WPP71969.1]
  SOI73_17230 (PonA) [WPP73214.1]
GT119
  SOI73_02680 (RodA) [WPP74026.1]
  SOI73_14270 (FtsW) [WPP72678.1]
GT122
  SOI73_15245 [WPP72853.1]
GTnc
  SOI73_08765 [WPP75170.1]
  SOI73_15250 (fragment) [WPP72854.1]
PL42
  SOI73_02265 [WPP73948.1]
CE4
  SOI73_16345 (PuuE) [WPP73051.1]
CE4+GH153
  SOI73_10640 (PgaB) [WPP72017.1]
CE11
  SOI73_16445 (LpxC) [WPP73071.1]
CBM50
  SOI73_11305 (LysM) [WPP72137.1]
  SOI73_01975 (NlpD) [WPP73895.1]
  SOI73_14625 [WPP72742.1]